2561898.4 (emmamglass/ProbioticsAndWomensHealth): Methane metabolism
Organism: Candidatus Campylobacter infans
6 reactions and 6 genes.
The model file names no subsystems; reactions are grouped by the subsystem or pathway that their identifiers have in BiGG, VMH, KEGG or MetaCyc, so a group may be only a fragment of its pathway.
Gene identifiers with a prefix, such as pud:G9Q38_02375, appear to be sequence matches in KEGG and can belong to other species.

1. L-glutamate:coenzyme F420-0 ligase (GDP-forming), EC 6.3.2.31
   10-[(2S,3S,4R)-5-{[(1S)-1-carboxylatoethyl phosphonato]oxy}-2,3,4-trihydroxypentyl]-8-hydroxy- 2,4-dioxo-2H,3H,4H,10H-pyrimido[4,5-b]quinolin-3-ide + L-Glutamate + GTP → Coenzyme F420-1 + Phosphate + GDP + H+  (cytosol)
   Genes: pud:G9Q38_02375

2. L-glutamate:coenzyme F420-1 ligase (GDP-forming), EC 6.3.2.34
   Coenzyme F420-1 + L-Glutamate + GTP → Coenzyme F420 + Phosphate + GDP + H+  (cytosol)
   Genes: pud:G9Q38_02375

3. Hydrogen:Coenzyme F420 Oxidoreductase, EC 1.12.98.1
   H+ + Coenzyme F420 + H2 ⇌ Reduced coenzyme F420  (cytosol)
   Genes: mig:Metig_1201

4. 5,10-methylenetetrahydromethanopterin:glycine hydroxymethyltransferase, EC 2.1.2.-, 2.1.2.1
   H4MPT + L-Serine ⇌ 5,10-Methylenetetrahydromethanopterin + H2O + Glycine  (cytosol)
   Genes: camz:CVIC12175_0696 or emt:CPZ25_004365

5. Fructose-Bisphosphate Aldolase, Putative, EC 4.1.2.13
   Glycerone-phosphate + Glyceraldehyde3-phosphate ⇌ D-fructose-1,6-bisphosphate  (cytosol)
   Genes: ccv:CCV52592_0113

6. Fructose-1,6-Bisphosphatase, Putative / D-Fructose-1,6-Bisphosphate 1-Phosphohydrolase, Putative / Fbpase, Putative, EC 3.1.3.11
   H2O + D-fructose-1,6-bisphosphate ⇌ Phosphate + D-fructose-6-phosphate  (cytosol)
   Genes: camz:CVIC12175_0637